Protein lipoylation via exogenous pathway in Scyliorhinus torazame

Class: Protein modification. Proteins placed by automatic annotation (unreviewed entries).

Sub-pathway: protein N(6)-(lipoyl)lysine from lipoate
Step 2 of 2: lipoyl amidotransferase (EC 2.3.1.200). Genes: scyTo_0013571 (A0A401P007)
  N(6)-[(R)-lipoyl]-L-lysyl-[glycine-cleavage complex H protein] + L-lysyl-[lipoyl-carrier protein] = L-lysyl-[glycine-cleavage complex H protein] + N(6)-[(R)-lipoyl]-L-lysyl-[lipoyl-carrier protein] [RHEA:16413]
  (R)-lipoyl-5'-AMP + L-lysyl-[lipoyl-carrier protein] = N(6)-[(R)-lipoyl]-L-lysyl-[lipoyl-carrier protein] + AMP + 2 H(+) [RHEA:20473]
